Clusters of the STRING functional association network
Organism: Acinetobacter guillouiae

Chorismate biosynthetic process: aroC, aroQ, pheA, aroA, aroE, aroB, aroK
Histidine biosynthesis: hisI, hisB, hisH, hisA, hisF
Glutamine family amino acid biosynthetic process: argG, proA, putP, putA, gdhA, carA, carB, glnA, argJ, argA, argC, argF, AS4_20260, gltD, gltB, argH, gdh, hutG, proB, argD, argB
Glutamate metabolic process, and Carbapenem biosynthesis: proA, putP, putA, gdhA, glnA, AS4_20260, gltD, gltB, gdh, hutG, proB
Glutamate biosynthetic process, and Ammonia ligase activity: gdhA, glnA, gltB, gdh, hutG
Arginine biosynthesis: argG, argJ, argA, argC, argH, argB
Lysine biosynthetic process, and DapA-like: dapD, dapE, cycA-2, AS4_10840, lysA, dapF, AS4_10870, dapA, dapB, dapA2, asd, dapB-2, lysC, AS4_19000
Monobactam biosynthesis: dapA, dapB, dapA2, asd, dapB-2, lysC
Lysine biosynthesis, and Amino acid permease, conserved site: cycA-2, AS4_10840, lysA, dapF, AS4_10870
Sulfur amino acid metabolic process, and Serine/threonine dehydratase, pyridoxal-phosphate-binding site: cysK, ahcY, metF, cysS, metC, metZ, AS4_29480, AS4_37260, ilvA, cysE, metK, cysM, metC-2, thrB, metY, serB, thrH, dsdA, hom, thrC, AS4_18280, metE, metH
Sulfur amino acid metabolic process, and Serine/threonine dehydratase, pyridoxal-phosphate-binding site: ahcY, metF, metC, metZ, AS4_29480, AS4_37260, ilvA, metK, metC-2, thrB, metY, serB, thrH, dsdA, hom, thrC, metE, metH
Cys/Met metabolism, pyridoxal phosphate-dependent enzyme, and Methylenetetrahydrofolate reductase: ahcY, metF, metC, metZ, AS4_29480, metK, metC-2, metY, metE, metH
Methylenetetrahydrofolate reductase, and S-methyltransferase activity: metF, AS4_29480, metK, metE, metH
Cys/Met metabolism, pyridoxal phosphate-dependent enzyme: ahcY, metC, metZ, metC-2, metY
L-threonine ammonia-lyase activity, and L-phosphoserine phosphatase activity: AS4_37260, ilvA, serB, thrH, dsdA
Cysteine biosynthetic process from serine: cysK, cysS, cysE, cysM, AS4_18280
Valine, leucine and isoleucine biosynthesis, and Lactate oxidation: lldP, lldR, lldD, dld, leuA, GCA_000829655_01262, GCA_000829655_01263, GCA_000829655_01264, mucD, ilvC, ilvH, ilvI, ilvD, AS4_33770, leuB, leuD, leuC, dmlA, AS4_18920, ilvE
Valine, leucine and isoleucine biosynthesis: leuA, ilvC, ilvH, ilvI, ilvD, AS4_33770, leuB, leuD, leuC, dmlA, AS4_18920, ilvE
Acetolactate synthase activity, and 3-isopropylmalate dehydrogenase activity: ilvC, ilvH, ilvI, AS4_33770, dmlA
Ribonucleoside monophosphate metabolic process, and Nucleobase transport: ppnP, AS4_43200, purK, purE, guaD, hpt, AS4_05400, purL, tmk, rutG, folD, pyrC, guaA, pyrF, purD, purH, pyrD, purF, AS4_25640, xpt, guaB, pyrE, purC, rutG-2, apt, AS4_33070, ppnP-2, purM, purN, AS4_13080, glyA, purB, surE, AS4_17950, AS4_17960, purA, pyrB, AS4_18370, purT, dut
Purine biosynthesis, and Pyrimidine biosynthesis: purK, purE, purL, rutG, folD, pyrC, pyrF, purD, purH, pyrD, purF, pyrE, purC, rutG-2, AS4_33070, purM, purN, AS4_13080, glyA, purB, AS4_17950, purA, pyrB, AS4_18370, purT
De novo IMP biosynthetic process: purK, purE, purL, folD, purD, purH, purF, purC, purM, purN, glyA, purT
De novo IMP biosynthetic process: purL, purD, purF, purM, purN
De novo UMP biosynthetic process, and Dihydroorotase activity: pyrC, pyrF, pyrD, pyrE, AS4_33070, pyrB, AS4_18370
Purine metabolism: ppnP, AS4_43200, guaD, hpt, AS4_05400, tmk, guaA, AS4_25640, xpt, guaB, apt, ppnP-2, surE, AS4_17960, dut
GMP biosynthesis, and Purine salvage: AS4_05400, guaA, AS4_25640, xpt, guaB
Purine nucleobase salvage, and Uridine phosphorylase activity: ppnP, guaD, hpt, apt, ppnP-2, AS4_17960
Mixed, incl. L-threonine transmembrane transporter activity, and L-serine biosynthetic process: serC, AS4_03630, AS4_03620, AS4_03610, serA, AS4_03590, AS4_03550
Mixed, incl. Folate biosynthesis, and Riboflavin metabolism: phoD, AS4_05290, thyA, folA, AS4_05250, folP, folE, coaX, folC, coaD, phoD-2, AS4_37800, ptsO, AS4_37820, panC, panB, folK, pcnB, AS4_37870, AS4_37880, AS4_37890, coaBC, ribA, ribE, ribC, ribD, A, ribH, ribF, ptsP, coaE, AS4_15440, panE, folB, AS4_18730, ribB
Riboflavin metabolism, and Tetrahydrofolate biosynthetic process: phoD, AS4_05290, thyA, folA, AS4_05250, folP, folE, coaX, folC, coaD, phoD-2, folK, coaBC, ribA, ribE, ribC, ribD, A, ribH, ribF, coaE, AS4_15440, folB, AS4_18730, ribB
Riboflavin metabolism, and Coenzyme A biosynthesis: coaX, coaD, coaBC, ribA, ribE, ribC, ribD, A, ribH, ribF, coaE, AS4_15440, ribB
Riboflavin metabolic process: ribE, ribC, ribD, A, ribH
Tetrahydrofolate biosynthetic process, and Cell-cell adhesion: phoD, AS4_05290, thyA, folA, AS4_05250, folP, folE, folC, phoD-2, folK, folB, AS4_18730
Tetrahydrofolate biosynthetic process: folP, folE, folK, folB, AS4_18730
Dihydrofolate metabolic process, and META domain: AS4_05290, thyA, folA, AS4_05250, folC
Mixed, incl. Pantothenate biosynthesis, and Phosphotransferase system (PTS): AS4_37800, ptsO, AS4_37820, panC, panB, pcnB, AS4_37870, AS4_37880, AS4_37890, ptsP, panE
Pantothenate biosynthesis, and mRNA processing: AS4_37800, AS4_37820, panC, panB, pcnB, panE
Mixed, incl. Alanine metabolic process, and Aminotransferases, class-I, pyridoxal-phosphate-binding site: dadA, dadA-2, aspA, aspA-2, AS4_35350, cycA, AS4_35370, dadX, dadA-3, lrp-2, tyrB, alr, AS4_00370, hpd, AS4_34610, AS4_34620, ansA, aspB, aspQ
Mixed, incl. Aminotransferases, class-I, pyridoxal-phosphate-binding site, and D-alanine catabolic process: dadA, dadA-2, aspA, aspA-2, dadA-3, tyrB, AS4_00370, hpd, AS4_34610, AS4_34620, ansA, aspB, aspQ
Asparaginase activity, and Aspartate ammonia-lyase activity: aspA, aspA-2, AS4_00370, ansA, aspQ
